DTTP biosynthesis in Vibrio galatheae

Class: Pyrimidine metabolism. Proteins placed by automatic annotation (unreviewed entries).

Member: thymidylate synthase (EC 2.1.1.45). Genes: thyA (TW81_07925, A0A0F4NLG5)
  dUMP + (6R)-5,10-methylene-5,6,7,8-tetrahydrofolate = 7,8-dihydrofolate + dTMP [RHEA:12104]
